L-proline biosynthesis in Corynebacterium comes

Class: Amino-acid biosynthesis. Proteins placed by automatic annotation (unreviewed entries).

Sub-pathway: L-glutamate 5-semialdehyde from L-glutamate
Step 1 of 2: glutamate 5-kinase (EC 2.7.2.11). Genes: proB (CETAM_10105, A0A6B8W5R6)
  L-glutamate + ATP = L-glutamyl 5-phosphate + ADP [RHEA:14877]
Step 2 of 2: glutamate-5-semialdehyde dehydrogenase (EC 1.2.1.41). Genes: proA2 (CETAM_10085, A0A6B8W2V6)
  L-glutamate 5-semialdehyde + phosphate + NADP(+) = L-glutamyl 5-phosphate + NADPH + H(+) [RHEA:19541]

Sub-pathway: L-proline from L-glutamate 5-semialdehyde
Step 1 of 1: pyrroline-5-carboxylate reductase (EC 1.5.1.2). Genes: proC (CETAM_01870, A0A6B8W9M2)
  L-proline + NAD(+) = (S)-1-pyrroline-5-carboxylate + NADH + 2 H(+) [RHEA:14105]
  L-proline + NADP(+) = (S)-1-pyrroline-5-carboxylate + NADPH + 2 H(+) [RHEA:14109]
